Butanoate metabolism - Cryptosporidium hominis
KEGG pathway cho00650
Organism: Cryptosporidium hominis (Eukaryotes > Protists > Alveolates > Apicomplexans)
Projected from a reference pathway through KEGG orthologs, so not all of it need apply to this organism.
Class: Metabolism > Carbohydrate metabolism

[Reactions]
- Butanal => Butanoyl-CoA. Butanal + CoA + NAD+ <=> Butanoyl-CoA + NADH + H+ (R01172, EC 1.2.1.10). Catalysed by acetaldehyde dehydrogenase / alcohol dehydrogenase: Chro.80199.
- (S)-3-Hydroxybutanoyl-CoA <=> Acetoacetyl-CoA. (S)-3-Hydroxybutanoyl-CoA + NAD+ <=> Acetoacetyl-CoA + NADH + H+ (R01975, EC 1.1.1.35). Catalysed by 3-hydroxyacyl-CoA dehydrogenase: Chro.30048.
